epoxysqualene biosynthesis

Organism: Thellungiella parvula
Source: TparvulaCyc enzyme list, placed on PMN pathways by enzyme name (computationally predicted pathway/genome database)

Identifier: PWY-5670
Pathway class: Fatty Acid and Lipid Biosynthesis; Triterpenoid Biosynthesis
Part of: plant sterol biosynthesis II; phytosterol biosynthesis (plants)
Linked pathways: (2E,6E)-farnesyl diphosphate -> trans, trans-farnesyl diphosphate biosynthesis
Evidence in the reference record: computational

Summary (from the reference record of this pathway):
squalene is a naturally occurring polyprenyl compound primarily known for its key role as an intermediate in sterol biosynthesis. The name originates from the scientific name for the shark (Squalus spp.), since shark liver oil is considered the richest source of squalene. However, squalene is abundant in many plant oils, including olive oil, palm oil, wheat-germ oil, amaranth oil, and rice bran oil. Squalene is structurally similar to β-carotene, and is produced in two steps from two molecules of (2E,6E)-farnesyl diphosphate which are joined and reduced by the enzyme squalene synthase. After its biosynthesis, squalene can be transported to other areas of the body for incorporation into tissues (in humans, about 60 percent of dietary squalene is absorbed and transported in serum to be distributed ubiquitously in different tissues, with the greatest concentration in the skin [PMID 9988781]) or it can be further metabolized by the enzyme squalene monooxygenase, generating (3S)-2,3-epoxy-2,3-dihydrosqualene. The fate of (3S)-2,3-epoxy-2,3-dihydrosqualene is different in different organisms. In animals and fungi it is substrate for lanosterol synthase, an enzyme that generates lanosterol, a main gateway for the synthesis of all other sterols in these organisms, including cholesterol (see cholesterol biosynthesis I). In plants (3S)-2,3-epoxy-2,3-dihydrosqualene is processed by cycloartenol synthase, which generates cycloartenol. This compound is then converted to many different sterol compounds (see phytosterol biosynthesis (plants)). Sterol biosynthesis by prokaryotic organisms is very rare. However, steroid precursors including lanosterol and cycloartenol were isolated from several prokaryotes, including Stigmatella aurantiaca [PMID 12519197], Nannocystis exedens, Gemmata obscuriglobus [PMID 14660793] and Methylosphaera hansonii [PMID 10802170]. In addtions, genes encoding the enzymes sqalene epoxidase and lanosterol synthase have been cloned from Methylococcus capsulatus [PMID 17928701].

Reaction steps:
1. 2 (2E,6E)-farnesyl diphosphate + NAD(P)H + H+ <=> squalene + 2 diphosphate + NAD(P)+ (EC 2.5.1.21; RXN-13162)
   enzyme: squalene synthase, encoded by TP7G32430, TP7G32440
2. squalene + dioxygen + a reduced [NADPH-hemoprotein reductase] => (3S)-2,3-epoxy-2,3-dihydrosqualene + H2O + an oxidized [NADPH-hemoprotein reductase] (EC 1.14.14.17; SQUALENE-MONOOXYGENASE-RXN)
   enzyme: squalene,NADPH:oxygen oxidoreductase (2,3-epoxidizing), encoded by TP4G01850, TP2G05160, TP7G35410, TP2G23160, TP2G23170, TP_UN0042_001

Genes (8): TP7G32430, TP7G32440, TP4G01850, TP2G05160, TP7G35410, TP2G23160, TP2G23170, TP_UN0042_001
